Agrobacterium fabrum GV3101::pMP90
==================================

Carbohydrate-active enzymes of this genome, by CAZy family (locus or protein name [GenBank protein]).
Taxonomy ID: 1176649
Lineage: cellular organisms; Bacteria; Pseudomonadati; Pseudomonadota; Alphaproteobacteria; Hyphomicrobiales; Rhizobiaceae; Rhizobium/Agrobacterium group; Agrobacterium; Agrobacterium tumefaciens complex
Glycoside Hydrolases (GH) in 49 proteins; GlycosylTransferases (GT) in 60 proteins; Polysaccharide Lyases (PL) in 1 proteins; Carbohydrate Esterases (CE) in 4 proteins; Carbohydrate-Binding Modules (CBM) in 5 proteins

GH1
  EML485_20995 [QQN18773.1]
GH2
  EML485_05970 [QQN17090.1]
  EML485_10960 [QQN15460.1]
GH3
  EML485_06815 (NagZ) [QQN17244.1]
GH4
  EML485_21850 [QQN18930.1]
  EML485_21825 [QQN18925.1]
GH8
  EML485_15265 [QQN17716.1]
GH10
  EML485_09990 [QQN15285.1]
GH13
  EML485_25180 [QQN19561.1]
  EML485_09635 [QQN15223.1]
  EML485_18230 (AmyA) [QQN18266.1]
  EML485_01365 [QQN16228.1]
GH15
  EML485_22675 [QQN19087.1]
GH16
  EML485_16510 [QQN17951.1]
  EML485_18915 [QQN18386.1]
GH19
  EML485_03140 [QQN16566.1]
GH20
  EML485_11065 [QQN15481.1]
GH23
  EML485_14230 [QQN19147.1]
  EML485_08775 [QQN15063.1]
  EML485_08750 [QQN15059.1]
  EML485_03510 [QQN16631.1]
GH25
  EML485_13335 [QQN15897.1]
  EML485_08790 [QQN15066.1]
GH26
  EML485_15290 [QQN17720.1]
GH28
  EML485_21355 [QQN18841.1]
  EML485_14410 [QQN17551.1]
GH31
  EML485_15165 [QQN17696.1]
GH32
  EML485_03095 [QQN16559.1]
GH33
  EML485_23335 [QQN19438.1]
GH51
  EML485_14285 [QQN17526.1]
GH102
  EML485_12275 [QQN15711.1]
GH103
  EML485_10565 [QQN15391.1]
  EML485_12665 [QQN15780.1]
  EML485_08795 [QQN15067.1]
  EML485_17565 [QQN18146.1]
GH105
  EML485_14405 [QQN17550.1]
  EML485_21360 [QQN18842.1]
GH140
  EML485_22555 [QQN19067.1]
GH144
  EML485_14040 [QQN17479.1]
GH154
  EML485_14305 [QQN17530.1]
GHnc
  EML485_25310 [QQN19583.1]
  EML485_16450 [QQN17942.1]
  EML485_01255 [QQN17299.1]
  EML485_03235 [QQN16581.1]
  EML485_10380 [QQN15358.1]
GT1
  EML485_11045 [QQN15477.1]
  EML485_11035 [QQN15475.1]
GT2
  EML485_21580 [QQN18881.1]
  EML485_18900 [QQN18383.1]
  EML485_14050 [QQN17481.1]
  EML485_09275 [QQN15153.1]
  EML485_23420 [QQN19451.1]
  EML485_21595 [QQN18884.1]
  EML485_22535 [QQN19063.1]
  EML485_18895 [QQN18382.1]
  EML485_00795 [QQN16122.1]
  EML485_15275 (BcsA) [QQN17718.1]
  EML485_18930 [QQN18389.1]
  EML485_10000 [QQN15287.1]
  EML485_21575 [QQN18880.1]
  EML485_18905 [QQN18384.1]
  EML485_15300 [QQN17722.1]
  EML485_09995 [QQN15286.1]
  EML485_18940 [QQN18391.1]
GT2+GT4
  EML485_21590 [QQN18883.1]
GT4
  EML485_22590 [QQN19222.1]
  EML485_16430 [QQN17938.1]
  EML485_09645 [QQN15224.1]
  EML485_22585 [QQN19073.1]
  EML485_16490 [QQN17949.1]
  EML485_09105 [QQN15124.1]
  EML485_16480 [QQN17947.1]
  EML485_22580 [QQN19072.1]
  EML485_22550 [QQN19066.1]
  EML485_16485 [QQN17948.1]
  EML485_11040 [QQN15476.1]
  EML485_11000 [QQN15468.1]
  EML485_16445 [QQN17941.1]
  EML485_04550 [QQN16822.1]
  EML485_15095 [QQN17683.1]
  EML485_01680 [QQN16287.1]
GT5
  EML485_19010 (GlgA) [QQN18404.1]
GT19
  EML485_05285 (LpxB) [QQN16958.1]
GT21
  EML485_07285 [QQN14788.1]
GT25
  EML485_08485 [QQN15012.1]
  EML485_07250 [QQN14781.1]
GT26
  EML485_10010 [QQN17389.1]
GT28
  EML485_08660 (MurG) [QQN15045.1]
GT30
  EML485_01860 (WaaA) [QQN16323.1]
GT32
  EML485_02580 [QQN16458.1]
  EML485_11010 [QQN15470.1]
GT35
  EML485_19025 [QQN19192.1]
GT41
  EML485_18525 [QQN18314.1]
GT51
  EML485_05060 [QQN16916.1]
  EML485_03025 [QQN16547.1]
  EML485_12725 [QQN15789.1]
  EML485_11670 (MtgA) [QQN15600.1]
  EML485_17130 (PbpC) [QQN18065.1]
GT84+GH189+GH94
  EML485_11720 [QQN15609.1]
GT119
  EML485_08665 (FtsW) [QQN15046.1]
GT121
  EML485_00810 [QQN16125.1]
GTnc
  EML485_18910 [QQN18385.1]
  EML485_01330 (fragment) [QQN16221.1]
  EML485_01995 [QQN16348.1]
PL15
  EML485_13890 [QQN17453.1]
CE4
  EML485_10235 [QQN15330.1]
  EML485_09800 (PuuE) [QQN15252.1]
CE9
  EML485_11120 (NagA) [QQN15492.1]
CE11
  EML485_08615 [QQN15037.1]
CBM48+GH13
  EML485_19000 (GlgX) [QQN18402.1]
  EML485_19020 (GlgB) [QQN18406.1]
CBM50
  EML485_17525 [QQN18138.1]
  EML485_03710 [QQN16671.1]
CBM50+CBM50
  EML485_06770 [QQN17236.1]